# Phenylalanine metabolism - Anarhichas minor (spotted wolffish)
KEGG pathway amir00360
Organism: Anarhichas minor (spotted wolffish) (Eukaryotes > Animals > Fishes > other Teleostei)
Projected from a reference pathway through KEGG orthologs, so not all of it need apply to this organism.
Only part of this genome's gene assignments is listed here.
Class: Metabolism > Amino acid metabolism

## Reactions
* Phenylpyruvate <=> L-Phenylalanine. L-Phenylalanine + 2-Oxoglutarate <=> Phenylpyruvate + L-Glutamate (R00694, EC 2.6.1.1, 2.6.1.5). Catalysed by tyrosine aminotransferase: tat (142931743); aspartate aminotransferase, mitochondrial: 142969965.
* Phenylacetaldehyde <=> Phenylacetic acid. Phenylacetaldehyde + NAD+ + H2O <=> Phenylacetic acid + NADH + H+ (R02536, EC 1.2.1.5). Catalysed by aldehyde dehydrogenase (NAD(P)+): aldh3b4 (142957390).
* Phenylacetaldehyde <=> Phenylacetic acid. Phenylacetaldehyde + NADP+ + H2O <=> Phenylacetic acid + NADPH + H+ (R02537, EC 1.2.1.5). Catalysed by aldehyde dehydrogenase (NAD(P)+): aldh3b4.
* Phenylpyruvate <=> 2-Hydroxy-3-phenylpropenoate (R01378, EC 5.3.2.1). Catalysed by phenylpyruvate tautomerase: mif (142962722).
* L-Phenylalanine => Phenethylamine. L-Phenylalanine <=> Phenethylamine + CO2 (R00699, EC 4.1.1.28). Catalysed by aromatic-L-amino-acid/L-tryptophan decarboxylase: ddc (142938164).
* Phenethylamine <=> Phenylacetaldehyde. Phenethylamine + Oxygen + H2O <=> Phenylacetaldehyde + Ammonia + Hydrogen peroxide (R02613, EC 1.4.3.21, 1.4.3.4). Catalysed by monoamine oxidase: maoa (142969948); primary-amine oxidase: aoc2 (142938590).
